Ligases: forming carbon-nitrogen bonds (EC 6.3) in the metabolic network seed_Seed224308_1 of Bacillus subtilis (strain 168)

- L-Glutamate:ammonia ligase (ADP-forming) (rxn00187): ATP + NH4(+) + L-glutamate => ADP + H(+) + L-glutamine + phosphate [cytoplasm]. Genes: peg.1750. EC 6.3.1.2
- Undecaprenyl-diphospho-N-acetylmuramoyl-(N-acetylglucosamine)- (rxn03406): ATP + NH4(+) + undecaprenyldiphospho-N-acetyl-(N-acetylglucosaminyl)muramoyl-L-alanyl-D-glutamyl-L-lysyl-D-alanyl-D-alanine => ADP + undecaprenyldiphospho-N-acetyl-(N-acetylglucosaminyl)muramoyl-L-alanyl-D-glutaminyl-L-lysyl-D-alanyl-D-alanine + phosphate [cytoplasm]. Genes: peg.1750. EC 6.3.1.2
- (R)-Pantoate:beta-alanine ligase (AMP-forming) (rxn01791): ATP + beta-alanine + (R)-pantoate => diphosphate + AMP + H(+) + (R)-pantothenate [cytoplasm]. Genes: peg.2246. EC 6.3.2.1
- (R)-4'-Phosphopantothenate:L-cysteine ligase (rxn12512): ATP + (R)-4'-phosphopantothenate + L-cysteine => diphosphate + AMP + H(+) + N-[(R)-4-phosphopantothenoyl]-L-cysteine [cytoplasm]. Genes: peg.1572. EC 6.3.2.51, 6.3.2.5
- 2-(Formamido)-N1-(5-phosphoribosyl)acetamidine cyclo-ligase (ADP-forming) (rxn02937): 5-amino-1-(5-phospho-beta-D-ribosyl)imidazole + ADP + H(+) + phosphate <=> 2-formamido-N(1)-(5-O-phospho-beta-D-ribosyl)acetamidine + ATP [cytoplasm]. Genes: peg.651. EC 6.3.3.1
- 10-Formyltetrahydrofolate:L-glutamate ligase (ADP-forming) (rxn01210): (6R)-10-formyltetrahydrofolate + ATP + 2 H(+) + L-glutamate => ADP + (6R)-10-Formyltetrahydropteroyldiglutamate + phosphate [cytoplasm]. Genes: peg.2811. EC 6.3.2.12, 6.3.2.17
- 7,8-dihydropteroate:L-glutamate ligase (ADP-forming) (rxn01603): ATP + 7,8-dihydropteroate + L-glutamate => ADP + H(+) + 7,8-dihydrofolate + phosphate [cytoplasm]. Genes: peg.2811. EC 6.3.2.17, 6.3.2.12
- Tetrahydrofolate:L-glutamate gamma-ligase (ADP-forming) (rxn00689): (6S)-5,6,7,8-tetrahydrofolate + ATP + 2 H(+) + L-glutamate => tetrahydrofolyl-poly(glutamic acid) macromolecule + ADP + phosphate [cytoplasm]. Genes: peg.2811. EC 6.3.2.17
- ATP:lipoate adenylyltransferase (rxn07584): diphosphate + (R)-lipoyl-5'-AMP <=> ATP + (R)-lipoate + H(+) [cytoplasm]. Genes: peg.1025 or peg.2457 or peg.3770. EC 6.3.1.20
- UDP-N-acetylmuramoyl-L-alanyl-D-glutamyl-meso-2,6-diaminoheptanedioate:D-alanyl-D-alanine ligase(ADP-forming) (rxn03164): D-alanyl-D-alanine + ATP + UDP-N-acetyl-alpha-D-muramoyl-L-alanyl-gamma-D-glutamyl-meso-2,6-diaminopimelate => ADP + UDP-N-acetylmuramoyl-L-alanyl-D-glutamyl-6-carboxy-L-lysyl-D-alanyl- D-alanine + phosphate [cytoplasm]. Genes: peg.457. EC 6.3.2.10
- UDP-N-acetylmuramate:L-alanine ligase (ADP-forming) (rxn02286): L-alanine + UDP-N-acetyl-alpha-D-muramate + ATP => ADP + H(+) + UDP-N-acetyl-alpha-D-muramoyl-L-alanine + phosphate [cytoplasm]. Genes: peg.2982. EC 6.3.2.8
- Undecaprenyl-diphospho-N-acetylmuramoyl-(N-acetylglucosamine)- (rxn03409): ATP + di-trans,octa-cis-undecaprenyl diphospho-[N-acetyl-alpha-D-glucosaminyl-(1->4)]-N-acetyl-alpha-D-muramoyl-L-alanyl-D-glutamyl-meso-2,6-diaminopimeloyl-D-alanyl-D-alanine + NH4(+) => ADP + undecaprenyldiphospho-N-acetyl-(N-acetyl-D-glucosaminyl)muramoyl-L-alanyl-D-glutaminyl-meso-2,6-diaminopimeloyl-D-alanyl-D-alanine + phosphate [cytoplasm]. Genes: peg.1750. EC 6.3.1.2
- biotin-carboxyl-carrier-protein:carbon-dioxide ligase (ADP-forming) (rxn06672): hydrogencarbonate + ATP + Holo-[carboxylase] <=> ADP + Carboxybiotin-carboxyl-carrier protein + phosphate [cytoplasm]. Genes: peg.2248 and peg.2438 and peg.2439. EC 6.3.4.14
- 5-Formyltetrahydrofolate cyclo-ligase (ADP-forming) (rxn01653): (6S)-5-formyl-5,6,7,8-tetrahydrofolate + ATP => ADP + (6R)-5,10-methenyltetrahydrofolate + phosphate [cytoplasm]. Genes: peg.2493. EC 6.3.3.2
- 5'-Phosphoribosylformylglycinamide:L-glutamine amido-ligase (ADP-forming) (rxn03084): N(2)-formyl-N(1)-(5-phospho-beta-D-ribosyl)glycinamide + ATP + L-glutamine + H2O => ADP + 2-formamido-N(1)-(5-O-phospho-beta-D-ribosyl)acetamidine + H(+) + L-glutamate + phosphate [cytoplasm]. Genes: peg.647 and peg.648 and peg.649. EC 6.3.5.3
- glycinamide ribonucleotide transformylase (rxn04783): N(1)-(5-phospho-beta-D-ribosyl)glycinamide + ATP + formate => N(2)-formyl-N(1)-(5-phospho-beta-D-ribosyl)glycinamide + ADP + H(+) + phosphate [cytoplasm]. Genes: peg.224. EC 6.3.1.21
- Xanthosine-5'-phosphate:L-glutamine amido-ligase (AMP-forming) (rxn00917): XMP + ATP + L-glutamine + H2O => GMP + diphosphate + AMP + 2 H(+) + L-glutamate [cytoplasm]. Genes: peg.636. EC 6.3.5.2
- deamido-NAD+:ammonia ligase (AMP-forming) (rxn00138): deamido-NAD(+) + ATP + NH4(+) => diphosphate + NAD(+) + AMP + H(+) [cytoplasm]. Genes: peg.314. EC 6.3.1.5
- (R)-4'-Phosphopantothenate:L-cysteine ligase (rxn09177): CTP + (R)-4'-phosphopantothenate + L-cysteine => CMP + diphosphate + H(+) + N-[(R)-4-phosphopantothenoyl]-L-cysteine [cytoplasm]. Genes: peg.1572. EC 6.3.2.5
- 5-Phospho-D-ribosylamine:glycine ligase (ADP-forming) (rxn02895): 5-phospho-beta-D-ribosylamine + ATP + glycine => N(1)-(5-phospho-beta-D-ribosyl)glycinamide + ADP + H(+) + phosphate [cytoplasm]. Genes: peg.654. EC 6.3.4.13
- UTP:ammonia ligase (ADP-forming) (rxn00410): UTP + ATP + NH4(+) <=> CTP + ADP + 2 H(+) + phosphate [cytoplasm]. Genes: peg.3722. EC 6.3.4.2
- D-alanine:D-alanine ligase (ADP-forming) (rxn00851): 2 D-alanine + ATP => ADP + D-alanyl-D-alanine + H(+) + phosphate [cytoplasm]. Genes: peg.456. EC 6.3.2.4
- biotin:CoA ligase (AMP-forming) (rxn00792): biotinyl-5'-AMP + diphosphate => ATP + biotin + H(+) [cytoplasm]. Genes: peg.2248. EC 6.3.4.15, 6.3.4.10, 6.3.4.11, 6.3.4.9
- UTP:L-glutamine amido-ligase (ADP-forming) (rxn00412): UTP + ATP + L-glutamine + H2O => CTP + ADP + 2 H(+) + L-glutamate + phosphate [cytoplasm]. Genes: peg.3722. EC 6.3.4.2
- UDP-N-acetylmuramoyl-L-alanyl-D-glutamate:(L)-meso-2,6-diaminoheptanedioate gamma-ligase (ADP-forming) (rxn02011): ATP + UDP-N-acetyl-alpha-D-muramoyl-L-alanyl-D-glutamate + meso-2,6-diaminopimelate => ADP + UDP-N-acetyl-alpha-D-muramoyl-L-alanyl-gamma-D-glutamyl-meso-2,6-diaminopimelate + H(+) + phosphate [cytoplasm]. Genes: peg.1520. EC 6.3.2.13
- L-Citrulline:L-aspartate ligase (AMP-forming) (rxn01434): diphosphate + AMP + Argininosuccinic acid <=> L-aspartate + ATP + L-citrulline [cytoplasm]. Genes: peg.2948. EC 6.3.4.5
- Undecaprenyl-diphospho-N-acetylmuramoyl-(N-acetylglucosamine)-L-alanyl-gamma-D-glutamyl-L-lysyl-D-alanyl-D-alanine:ammonia ligase (ADP-forming) (rxn03407): beta-D-GlcNAc-(1->4)-Mur2Ac(oyl-L-Ala-gamma-D-Glu-L-Lys-D-Ala-D-Ala)-di-trans,octa-cis-undecaprenyl diphosphate + ATP + NH4(+) => ADP + beta-D-GlcNAc-(1->4)-Mur2Ac(oyl-L-Ala-D-isoglutaminyl-L-Lys-D-Ala-D-Ala)-di-trans,octa-cis-undecaprenyl diphosphate + H(+) + phosphate [cytoplasm]. Genes: peg.1750. EC 6.3.5.-
- UDP-N-acetylmuramoyl-L-alanine:D-glutamate ligase(ADP-forming) (rxn02008): ATP + D-glutamate + UDP-N-acetyl-alpha-D-muramoyl-L-alanine => ADP + UDP-N-acetyl-alpha-D-muramoyl-L-alanyl-D-glutamate + H(+) + phosphate [cytoplasm]. Genes: peg.1522. EC 6.3.2.9
- L-aspartate:L-glutamine amido-ligase (AMP-forming) (rxn00416): L-aspartate + ATP + L-glutamine + H2O => L-asparagine + diphosphate + AMP + H(+) + L-glutamate [cytoplasm]. Genes: peg.1079 or peg.3057 or peg.3997. EC 6.3.5.4
- 1-(5-Phosphoribosyl)-5-amino-4-carboxyimidazole:L-aspartate ligase (ADP-forming) (rxn03147): L-aspartate + ATP + 5-amino-1-(5-phospho-D-ribosyl)imidazole-4-carboxylate => (2S)-2-[5-amino-1-(5-phospho-beta-D-ribosyl)imidazole-4-carboxamido]succinate + ADP + 2 H(+) + phosphate [cytoplasm]. Genes: peg.646. EC 6.3.2.6
- IMP:L-aspartate ligase (GDP-forming) (rxn00838): IMP + GTP + L-aspartate + 2 H(+) => GDP + N6-(1,2-Dicarboxyethyl)-AMP + phosphate [cytoplasm]. Genes: peg.4048. EC 6.3.4.4
- hydrogen-carbonate:L-glutamine amido-ligase (ADP-forming, carbamate-phosphorylating) (rxn00414): hydrogencarbonate + 2 ATP + L-glutamine + H2O => 2 ADP + carbamoyl phosphate + 2 H(+) + L-glutamate + phosphate [cytoplasm]. Genes: (peg.1124 and peg.1125) or (peg.1553 and peg.1554). EC 6.3.5.5, 6.3.4.16
- 7,8-Diaminononanoate:carbon-dioxide cyclo-ligase (rxn02277): (7R,8S)-7,8-diammoniononanoate + ATP + CO2 => (4R,5S)-dethiobiotin + ADP + 3 H(+) + phosphate [cytoplasm]. Genes: peg.3024. EC 6.3.3.3
